Tricarboxylic acid cycle in Candidatus Moranella endobia PCIT

Class: Carbohydrate metabolism. Proteins placed by automatic annotation (unreviewed entries).

Sub-pathway: succinate from succinyl-CoA (ligase route)
Step 1 of 1: succinate--CoA ligase (ADP-forming) (EC 6.2.1.5); succinate--CoA ligase (GDP-forming) (EC 6.2.1.4). Genes: sucC (MEPCIT_087, F7XXC1), sucCD (MEPCIT_088, F7XXC2)
  succinate + ATP + CoA = succinyl-CoA + ADP + phosphate [RHEA:17661]
  GTP + succinate + CoA = succinyl-CoA + GDP + phosphate [RHEA:22120]
